Glycogen biosynthesis in Micromonospora acroterricola

Class: Glycan biosynthesis. Proteins placed by automatic annotation (unreviewed entries).

Member: glucose-1-phosphate adenylyltransferase (EC 2.7.7.27). Genes: glgC (DKT68_18330, A0A317D1H0)
  alpha-D-glucose 1-phosphate + ATP + H(+) = ADP-alpha-D-glucose + diphosphate [RHEA:12120]
Other members. Genes: glgB (DKT68_18360, A0A317D0I5)
